One subsystem of EMBL GEMs Rufibacter roseus CCM 8621, a genome-scale metabolic model of Rufibacter roseus CCM 8621: 7 reactions and 12 genes.
The model file names no subsystems; reactions are grouped by the subsystem or pathway that their identifiers have in BiGG, VMH, KEGG or MetaCyc, so a group may be only a fragment of its pathway.

reaction | equation | compartment | EC | gene rule | PMID
Alanine racemase | L-Alanine <=> D-Alanine | cytosol | 5.1.1.1 | WP_066623798.1 | -
L-alanine transaminase | 2-Oxoglutarate + L-Alanine <=> L-Glutamate + Pyruvate | cytosol | 2.6.1.2 | WP_066617635.1 or WP_066619955.1 | -
Aspartate transaminase | 2-Oxoglutarate + L-Aspartate <=> L-Glutamate + Oxaloacetate | cytosol | 2.6.1.1 | WP_066615273.1 or WP_066619955.1 or WP_066620566.1 or WP_066625726.1 | -
L-asparaginase | L-Asparagine + H2O => L-Aspartate + Ammonium | periplasm | 3.5.1.38 | WP_066615959.1 | -
L-asparaginase | L-Asparagine + H2O => L-Aspartate + Ammonium | cytosol | 3.5.1.38 | WP_066615959.1 or WP_066619225.1 | -
Asparagine synthase (glutamine-hydrolysing) | L-Aspartate + ATP + L-Glutamine + H2O => AMP + L-Asparagine + L-Glutamate + H+ + Diphosphate | cytosol | 6.3.5.4 | WP_066617210.1 or WP_066620534.1 or WP_074988303.1 | -
L-aspartase | L-Aspartate => Fumarate + Ammonium | cytosol | 4.3.1.1 | WP_066625194.1 | -

Subsystem: Alanine and Aspartate Metabolism